Organism: Magnolia biondii
Source: MapMan bin assignment (PLAZA 5.0)

Component EPL1 (2):
MBI14_g11787_MAGBIO, MBI11_g15900_MAGBIO

Component EAF6 (1):
MBI10_g37181_MAGBIO

Component HAM (1):
MBI04_g34117_MAGBIO

Methylation reader component ING1 (1):
MBI10_g16800_MAGBIO

MapMan bin: Chromatin organisation > post-translational histone modification > histone acetylation > NuA4 histone acetyltransferase complex > Piccolo module
Identifier: 12.3.1.1.1
Parent bin: Chromatin organisation > post-translational histone modification > histone acetylation > NuA4 histone acetyltransferase complex
Child terms with annotated genes: Chromatin organisation > post-translational histone modification > histone acetylation > NuA4 histone acetyltransferase complex > Piccolo module > component EPL1 (2); Chromatin organisation > post-translational histone modification > histone acetylation > NuA4 histone acetyltransferase complex > Piccolo module > component EAF6 (1); Chromatin organisation > post-translational histone modification > histone acetylation > NuA4 histone acetyltransferase complex > Piccolo module > acetyltransferase component HAM (1); Chromatin organisation > post-translational histone modification > histone acetylation > NuA4 histone acetyltransferase complex > Piccolo module > methylation reader component ING1 (1)
